L-proline biosynthesis in Neurospora tetrasperma FGSC 2508

Class: Amino-acid biosynthesis. Proteins placed by automatic annotation (unreviewed entries).

Sub-pathway: L-glutamate 5-semialdehyde from L-glutamate
Step 2 of 2: glutamate-5-semialdehyde dehydrogenase (EC 1.2.1.41). Genes: NEUTE1DRAFT_115827 (F8MDM9)
  L-glutamate 5-semialdehyde + phosphate + NADP(+) = L-glutamyl 5-phosphate + NADPH + H(+) [RHEA:19541]

Sub-pathway: L-glutamate 5-semialdehyde from L-ornithine
Step 1 of 1: ornithine aminotransferase (EC 2.6.1.13). Genes: NEUTE1DRAFT_116977 (F8MML6)
  a 2-oxocarboxylate + L-ornithine = L-glutamate 5-semialdehyde + an L-alpha-amino acid [RHEA:13877]

Sub-pathway: L-proline from L-glutamate 5-semialdehyde
Step 1 of 1: pyrroline-5-carboxylate reductase (EC 1.5.1.2). Genes: NEUTE1DRAFT_129449 (F8ML45)
  L-proline + NADP(+) = (S)-1-pyrroline-5-carboxylate + NADPH + 2 H(+) [RHEA:14109]
